Base excision repair - Lingula anatina
KEGG pathway lak03410
Organism: Lingula anatina (Eukaryotes > Animals > other Protostomes > Brachiopoda)
Genes are placed on KEGG's reference pathway by orthology. The organism may not use every step.
Class: Genetic Information Processing > Replication and repair

Base excision repair (BER) is the predominant DNA damage repair pathway for the processing of small base lesions, derived from oxidation and alkylation damages. BER is normally defined as DNA repair initiated by lesion-specific DNA glycosylases and completed by either of the two sub-pathways: short-patch BER where only one nucleotide is replaced and long-patch BER where 2-13 nucleotides are replaced. Each sub-pathway of BER relies on the formation of protein complexes that assemble at the site of the DNA lesion and facilitate repair in a coordinated fashion. This process of complex formation appears to provide an increase in specificity and efficiency to the BER pathway, thereby facilitating the maintenance of genome integrity by preventing the accumulation of highly toxic repair intermediates.

## Genes
- 106155910: N-glycosylase/DNA lyase isoform X1 [K03660; EC 3.2.2.-, 4.2.99.18]
- 112041804: N-glycosylase/DNA lyase-like [K03660; EC 3.2.2.-, 4.2.99.18]
- 106158466: endonuclease 8-like 1 [K10567; EC 3.2.2.-, 4.2.99.18]
- 106177956: endonuclease 8-like 3 [K10569; EC 3.2.2.-, 4.2.99.18]
- 106150394: uracil-DNA glycosylase [K03648; EC 3.2.2.27]
- 106170306: uncharacterized protein LOC106170306 [K03648; EC 3.2.2.27]
- 106171116: adenine DNA glycosylase-like [K03575; EC 3.2.2.31]
- 106180683: DNA-3-methyladenine glycosylase [K03652; EC 3.2.2.21]
- 106166915: uncharacterized protein LOC106166915 [K20813; EC 3.2.2.29]
- 106178371: uncharacterized protein LOC106178371 [K20813; EC 3.2.2.29]
- 106155683: uncharacterized protein LOC106155683 [K10771; EC 3.1.11.2]
- 106178207: DNA-(apurinic or apyrimidinic site) lyase isoform X1 [K10771; EC 3.1.11.2]
- 106157850: bifunctional polynucleotide phosphatase/kinase [K08073; EC 3.1.3.32, 2.7.1.78]
- 106160665: tyrosyl-DNA phosphodiesterase 1 [K10862; EC 3.1.4.-]
- 106168230: DNA polymerase beta-like isoform X1 [K02330; EC 2.7.7.7, 4.2.99.-]
- 106181965: DNA polymerase lambda isoform X1 [K03512; EC 2.7.7.7, 4.2.99.-]
- 106163172: high mobility group protein B2 [K10802]
- 106162781: poly [ADP-ribose] polymerase 1 [K24070; EC 2.4.2.30]
- 106174408: poly [ADP-ribose] polymerase 1-like [K24070; EC 2.4.2.30]
- LOC106154131 (106154131): poly [ADP-ribose] polymerase 2-like [K28005; EC 2.4.2.30]
- 106166644: poly [ADP-ribose] polymerase 2 [K28005; EC 2.4.2.30]
- 106168254: poly [ADP-ribose] polymerase 2-like [K28005; EC 2.4.2.30]
- LOC106150907 (106150907): LOW QUALITY PROTEIN: poly [ADP-ribose] polymerase 3-like [K10798; EC 2.4.2.-]
- LOC106165688 (106165688): poly [ADP-ribose] polymerase 4 [K10798; EC 2.4.2.-]
- 106170125: poly(ADP-ribose) glycohydrolase-like [K07759; EC 3.2.1.143]
- 106160769: poly(ADP-ribose) glycohydrolase ARH3 [K11687; EC 3.2.1.143]
- 106154458: aprataxin-like [K10863; EC 3.6.1.70, 3.6.1.71, 3.6.1.72]
- 106163822: aprataxin [K10863; EC 3.6.1.70, 3.6.1.71, 3.6.1.72]
- 106162010: DNA repair protein XRCC1 [K10803]
- 106174323: uncharacterized protein LOC106174323 [K10803]
- 106174338: uncharacterized protein LOC106174338 [K10803]
- 106162019: DNA polymerase subunit gamma-1 [K02332; EC 2.7.7.7]
- 106162337: DNA polymerase subunit gamma-1 isoform X1 [K02332; EC 2.7.7.7]
- 106163603: DNA polymerase subunit gamma-2, mitochondrial isoform X1 [K02333]
- LOC106161217 (106161217): DNA ligase 3 [K10776; EC 6.5.1.1]
- LOC106179781 (106179781): DNA polymerase delta catalytic subunit [K02327; EC 2.7.7.7]
- 106172309: DNA polymerase delta subunit 2-like [K02328]
- 106173742: DNA polymerase delta subunit 2 [K02328]
- 106158575: DNA polymerase delta subunit 3 [K03504]
- 106177559: DNA polymerase delta subunit 3-like [K03504]
- 106164929: DNA polymerase delta subunit 4-like [K03505]
- LOC106165766 (106165766): DNA polymerase epsilon catalytic subunit A [K02324; EC 2.7.7.7]
- 106166515: DNA polymerase epsilon catalytic subunit A-like [K02324; EC 2.7.7.7]
- 106157009: DNA polymerase epsilon subunit 2 [K02325; EC 2.7.7.7]
- 106180764: DNA polymerase epsilon subunit 3-like [K02326; EC 2.7.7.7]
- 106181069: DNA polymerase epsilon subunit 4 [K03506; EC 2.7.7.7]
- 106164074: proliferating cell nuclear antigen [K04802]
- 106173736: proliferating cell nuclear antigen-like [K04802]
- 106169835: replication factor C subunit 1 [K10754]
- 106174155: replication factor C subunit 1-like [K10754]
- 106159143: replication factor C subunit 2 [K10755]
- 106177191: replication factor C subunit 4 [K10755]
- 106170217: replication factor C subunit 5 [K10756]
- 106180511: replication factor C subunit 3 [K10756]
- LOC106159685 (106159685): flap endonuclease 1 [K04799; EC 3.1.-.-]
- 106176891: DNA ligase 1 [K10747; EC 6.5.1.1, 6.5.1.6, 6.5.1.7]
